# Lipid metabolism > galactolipid and sulfolipid biosynthesis > plastidial UDP-glucose pyrophosphorylase

Organism: Dioscorea dumetorum
Source: MapMan bin assignment (PLAZA 5.0)

Genes assigned to this bin (2):
- DDU173G0013
- DDU550G0815

Identifier: 5.3.5
Parent bin: Lipid metabolism > galactolipid and sulfolipid biosynthesis
